# Lipid metabolism > glycerolipid biosynthesis > phosphatidylcholine > choline homeostasis > choline kinase

Organism: Davidia involucrata
Source: MapMan bin assignment (PLAZA 5.0)

Genes assigned to this bin (3):
- Dinv02558
- Dinv32001
- Dinv41029

Identifier: 5.2.5.5.2
Parent bin: Lipid metabolism > glycerolipid biosynthesis > phosphatidylcholine > choline homeostasis
